UMP biosynthesis via de novo pathway in Cyclobacterium marinum DSM 745

Class: Pyrimidine metabolism. Proteins placed by automatic annotation (unreviewed entries).

Sub-pathway: (S)-dihydroorotate from bicarbonate
Step 1 of 3: carbamoyl-phosphate synthase (glutamine-hydrolyzing) (EC 6.3.5.5); glutaminase (EC 3.5.1.2). Genes: carA (Cycma_2618, G0IXD2)
  hydrogencarbonate + L-glutamine + 2 ATP + H2O = carbamoyl phosphate + L-glutamate + 2 ADP + phosphate + 2 H(+) [RHEA:18633]
  L-glutamine + H2O = L-glutamate + NH4(+) [RHEA:15889]
Step 2 of 3: aspartate carbamoyltransferase (EC 2.1.3.2). Genes: pyrB (Cycma_2819, G0J1B8)
  carbamoyl phosphate + L-aspartate = N-carbamoyl-L-aspartate + phosphate + H(+) [RHEA:20013]

Sub-pathway: orotate from (S)-dihydroorotate (quinone route)
Step 1 of 1: dihydroorotate dehydrogenase (quinone) (EC 1.3.5.2). Genes: pyrD (Cycma_2019, G0IZV2)
  (S)-dihydroorotate + a quinone = orotate + a quinol [RHEA:30187]

Sub-pathway: UMP from orotate
Step 1 of 2: orotate phosphoribosyltransferase (EC 2.4.2.10). Genes: pyrE (Cycma_0957, G0IUG6)
  orotidine 5'-phosphate + diphosphate = orotate + 5-phospho-alpha-D-ribose 1-diphosphate [RHEA:10380]
Step 2 of 2: orotidine-5'-phosphate decarboxylase (EC 4.1.1.23). Genes: pyrF (Cycma_2016, G0IZU9)
  orotidine 5'-phosphate + H(+) = UMP + CO2 [RHEA:11596]
